# RNA processing > pre-mRNA splicing > U2-type-intron-specific major spliceosome > U2 small nuclear ribonucleoprotein particle (snRNP) > splicing factor 3B complex > component SF3B5

Organism: Setaria viridis
Source: MapMan bin assignment (PLAZA 5.0)

Genes assigned to this bin (2):
- LOC117861598 (uncharacterized protein At4g14342)
- LOC117846583 (uncharacterized protein At4g14342)

Identifier: 16.2.1.2.4.5
Parent bin: RNA processing > pre-mRNA splicing > U2-type-intron-specific major spliceosome > U2 small nuclear ribonucleoprotein particle (snRNP) > splicing factor 3B complex
